Target: RXFP1
Organism: Homo sapiens
Evidence: text mining, prediction, high-throughput screens or automatic expansion of pathway diagrams; not curated as such by hand
Identifier: Q9HBX9
Protein name: Relaxin receptor 1

Text-mined or predicted regulation:
- Transcription factors without a cited paper, each regulates transcription of RXFP1: CEBPA, CTCF, E2F1, FOXA1, GATA2, GATA3, PRDM14, SOX2, STAT1, TAL1, TFAP2C, TP53 [PAZAR, DoRothEA confidence D]